Target: SH2D7
Organism: Homo sapiens
Evidence: text mining, prediction, high-throughput screens or automatic expansion of pathway diagrams; not curated as such by hand
Identifier: A6NKC9
Protein name: SH2 domain-containing protein 7

Text-mined or predicted regulation:
- Transcription factors without a cited paper, each regulates transcription of SH2D7: CEBPA, ETS1, FOS, SOX2, TFAP2C [PAZAR, DoRothEA confidence D]